One subsystem of 2315729.3 (emmamglass/ProbioticsAndWomensHealth), a genome-scale metabolic model of Paenibacillus ottowii: 17 reactions and 19 genes.
The model file names no subsystems; reactions are grouped by the subsystem or pathway that their identifiers have in BiGG, VMH, KEGG or MetaCyc, so a group may be only a fragment of its pathway.
Gene identifiers with a prefix, such as ppm:PPSC2_06095, appear to be sequence matches in KEGG and can belong to other species.

- 5-Formyltetrahydrofolate + ATP => 5-10-Methenyltetrahydrofolate + ADP + Phosphate in the cytosol. 5-Formyltetrahydrofolate Cyclo-Ligase (EC 6.3.3.2), encoded by ppm:PPSC2_06095 or rum:CK1_06990 or thef:E1B22_06155.
- 2 H+ + Tetrahydrofolate + N-Formyl-GAR <=> GAR + H2O + 5-10-Methenyltetrahydrofolate in the cytosol. N2-Formyl-N1-(5-phospho-D-ribosyl)glycinamide formyltransferase (EC 2.1.2.2), encoded by ppoy:RE92_22535 or ppq:PPSQR21_008330.
- H+ + 10-Formyltetrahydrofolate <=> H2O + 5-10-Methenyltetrahydrofolate in the cytosol. Methenyltetrahydrofolate Cyclohydrolase (EC 3.5.4.9), encoded by pbk:Back11_04660 or ppm:PPSC2_04590 or ppq:PPSQR21_029980.
- NADPH + 5-10-Methenyltetrahydrofolate <=> NADP + 5-10-Methylenetetrahydrofolate in the cytosol. Methylenetetrahydrofolate Dehydrogenase (Nadp+) (EC 1.5.1.5), encoded by pbk:Back11_04660 or ppm:PPSC2_04590 or ppq:PPSQR21_029980.
- NADH + H+ + 5-10-Methylenetetrahydrofolate <=> NAD + 5-Methyltetrahydrofolate in the cytosol. 5-Methyltetrahydrofolate:Nad+ Oxidoreductase (EC 1.5.1.20), encoded by bbar:RHAL1_02630 or sags:SaSA20_1663.
- NADPH + H+ + 5-10-Methylenetetrahydrofolate <=> NADP + 5-Methyltetrahydrofolate in the cytosol. 5,10-methylenetetrahydrofolate reductase (FADH)-(NADP) (EC 1.5.1.20), encoded by bbar:RHAL1_02630 or sags:SaSA20_1663.
- 5-Formiminotetrahydrofolate + 2 H+ <=> NH3 + 5-10-Methenyltetrahydrofolate in the cytosol. 5-Formiminotetrahydrofolate ammonia-lyase (cyclizing) (EC 4.3.1.4), encoded by ttr:Tter_0694.
- H+ + 5-Formyltetrahydrofolate => H2O + 5-10-Methenyltetrahydrofolate in the cytosol. RXN-6321 (EC 2.1.2.10), encoded by ppm:PPSC2_18855.
- L-Glutamate + 5-Formyltetrahydrofolate => N-Formyl-L-glutamate + H+ + Tetrahydrofolate in the cytosol. 5-Formyltetrahydrofolate:L-glutamate N-formiminotransferase (EC 2.1.2.5), encoded by ttr:Tter_0694.
- 10-Formyltetrahydrofolate + L-Methionyl-tRNA <=> Tetrahydrofolate + N-Formylmethionyl-tRNA + H+ in the cytosol. 10-Formyltetrahydrofolate:L-methionyl-tRNA N-formyltransferase (EC 2.1.2.9), encoded by thef:E1B22_08265 or ppq:PPSQR21_030800 or eat:EAT1b_2867.
- Formate + ATP + Tetrahydrofolate <=> ADP + Phosphate + 10-Formyltetrahydrofolate in the cytosol. Formate--Tetrahydrofolate Ligase (EC 6.3.4.3), encoded by ppo:PPM_1191 or asac:ATHSA_0965.
- Folate + 2 NADPH + 2 H+ <=> 2 NADP + Tetrahydrofolate in the cytosol. 5,6,7,8-Tetrahydrofolate:Nadp+ Oxidoreductase (EC 1.5.1.3), encoded by ppy:PPE_02527 or dml:Dmul_17300.
- NADP + Tetrahydrofolate <=> NADPH + H+ + Dihydrofolate in the cytosol. 5,6,7,8-tetrahydrofolate:NADP+ oxidoreductase (EC 1.5.1.3), encoded by ppy:PPE_02527 or dml:Dmul_17300.
- Dihydrofolate + NAD <=> NADH + H+ + Folate in the cytosol. Dihydrofolate:NAD+ oxidoreductase (EC 1.5.1.3), encoded by ppy:PPE_02527 or dml:Dmul_17300.
- 2 NAD + Tetrahydrofolate <=> 2 NADH + 2 H+ + Folate in the cytosol. 5,6,7,8-Tetrahydrofolate:NAD+ oxidoreductase (EC 1.5.1.3), encoded by ppy:PPE_02527 or dml:Dmul_17300.
- NADP + Dihydrofolate <=> NADPH + H+ + Folate in the cytosol. Dihydrofolate:NADP+ oxidoreductase (EC 1.5.1.3), encoded by ppy:PPE_02527 or dml:Dmul_17300.
- NADH + H+ + Dihydrofolate <=> NAD + Tetrahydrofolate in the cytosol. 5,6,7,8-Tetrahydrofolate:NAD+ oxidoreductase (EC 1.5.1.3), encoded by ppy:PPE_02527 or dml:Dmul_17300.

Genes: thef:E1B22_08265, ppq:PPSQR21_030800, eat:EAT1b_2867, ppo:PPM_1191, asac:ATHSA_0965, ppm:PPSC2_06095, rum:CK1_06990, thef:E1B22_06155, ppoy:RE92_22535, ppq:PPSQR21_008330, ppy:PPE_02527, dml:Dmul_17300, pbk:Back11_04660, ppm:PPSC2_04590, ppq:PPSQR21_029980, bbar:RHAL1_02630, sags:SaSA20_1663, ppm:PPSC2_18855, ttr:Tter_0694

Subsystem: One carbon pool by folate